Type IV secretion system in Ectobacillus JY-23

Genome GCF_023022965.1 (Bacilli); 2 of 18 orthologous groups present.

- VirB4, Type IV secretion system ATPase VirB4 (COG3451): MUG87_RS01495 (WP_247084889.1, 601 aa)
- VirD4, Type IV secretion/DNA transfer system ATPase VirD4/TraG/TraD (COG3505): MUG87_RS01875 (WP_247085019.1, 725 aa)
Not found in this genome: VirB1 (COG6031), VirB2 (COG3838), VirB3 (COG3702), VirB5 (COG6032), VirB6 (COG3704), VirB7 (COG6033), VirB8 (COG3736), VirB9 (COG3504), VirB10 (COG2948), VirB11 (COG0630), VirD2 (COG3843), VirJ (COG3946), TraF (COG4959), TrbD (COG5268), TrbF (COG3701), TrbL (COG3846)
